Organism: Thermosulfidibacter takaii ABI70S6, genome GCF_001547735.1 (Aquificota); 19 of 24 orthologous groups of one pathway present.

- CysG, Uroporphyrinogen-III C-methyltransferase (COG0007; EC 2.1.1.107): AXH83_RS00685 (WP_070098493.1, 241 aa)
- CobF, Precorrin-2 methylase (COG2243; EC 2.1.1.130): AXH83_RS08045 (WP_068550375.1, 220 aa)
- CobJ, Precorrin-3B methylase (COG1010; EC 2.1.1.131): AXH83_RS03685 (WP_068549510.1, 455 aa)
- CobM, Precorrin-4 methylase (COG2875; EC 2.1.1.133;EC 2.1.1.271): AXH83_RS03680 (WP_068549509.1, 521 aa)
- CobL, Precorrin-6B methylase 1 (COG2241; EC 2.1.1.132): AXH83_RS03675 (WP_068549508.1, 381 aa)
- CobL, Precorrin-6B methylase 2 (COG2242; EC 2.1.1.132): AXH83_RS03675 (WP_068549508.1, 381 aa)
- CobH, Precorrin-8X methylmutase CbiC/CobH (COG2082; EC 5.4.99.61): AXH83_RS03685 (WP_068549510.1, 455 aa)
- CobB, Cobyrinic acid a,c-diamide synthase (COG1797; EC 6.3.5.9;EC6.3.5.11): AXH83_RS01705 (WP_070098500.1, 446 aa)
- CobN, Cobalamin biosynthesis protein CobN, Mg-chelatase (COG1429; EC 6.6.1.2): AXH83_RS01215 (WP_068548897.1, 1250 aa)
- BtuR, ATP:corrinoid adenosyltransferase (COG2109; EC 2.5.1.17): AXH83_RS01470 (WP_068548987.1, 177 aa), AXH83_RS05300 (WP_068549813.1, 178 aa)
- CobQ, Cobyric acid synthase (COG1492; EC 6.3.5.10): AXH83_RS08155 (WP_068550414.1, 477 aa)
- CbiB, Cobalamin biosynthesis protein CobD/CbiB (COG1270; EC 6.3.1.10): AXH83_RS04880 (WP_068549733.1, 305 aa)
- CobU, Adenosyl cobinamide kinase/adenosyl cobinamide phosphate guanylyltransferase (COG2087; EC 2.7.7.62;EC 2.7.1.156): AXH83_RS04875 (WP_068549732.1, 167 aa)
- CobS, Cobalamin synthase CobS (adenosylcobinamide-GDP ribazoletransferase) (COG0368; EC 2.7.8.26): AXH83_RS08285 (WP_068550460.1, 235 aa)
- CbiK, Cobalamin biosynthesis protein CbiK, Co2+ chelatase (COG4822; EC 4.99.1.3): AXH83_RS00655 (WP_068548697.1, 326 aa)
- CbiG, Cobalt-precorrin 5A hydrolase (COG2073; EC 3.7.1.12): AXH83_RS03680 (WP_068549509.1, 521 aa)
- CbiD, Cobalt-precorrin-5B methyltransferase (COG1903; EC 2.1.1.195): AXH83_RS08035 (WP_068550370.1, 332 aa)
- CobT, NaMN:DMB phosphoribosyltransferase (COG2038; EC 2.4.2.21): AXH83_RS04885 (WP_068549734.1, 356 aa)
- CbiZ, Adenosylcobinamide hydrolase (COG1865; EC 3.5.1.90): AXH83_RS01220 (WP_068548899.1, 397 aa)
Not found in this genome: CobK (COG2099), CobT2 (COG4547), PduO (COG2096), CobY (COG2266), SirB (COG2138)

Pathway or system: Cobalamine/B12 biosynthesis.
